Receptor: NEGR1
Organism: Callithrix jacchus

Ligands in cell-cell communication lists:
NEGR1: listed by ConnectomeDB2025; inferred from the human pair; PMID 30956130